EMBL GEMs Jiangella muralis DSM 45357: Nitrogen metabolism
Organism: Jiangella muralis DSM 45357
4 reactions and 7 genes.
The model file names no subsystems; reactions are grouped by the subsystem or pathway that their identifiers have in BiGG, VMH, KEGG or MetaCyc, so a group may be only a fragment of its pathway.

- Allantoin + H2O => Allantoate + H+ in the cytosol. Allantoinase (EC 3.5.2.5), encoded by WP_053202504.1 or WP_053203128.1 or WP_053204184.1 or WP_053204245.1 or WP_083460114.1.
- ATP + CO2 + Ammonium <=> ADP + Carbamoyl phosphate + 2 H+ in the cytosol. Carbamate kinase (EC 2.7.2.2), encoded by WP_053202309.1.
- CO2 + H2O <=> Carbonic acid in the cytosol. Carboxylic acid dissociation, encoded by WP_053202574.1.
- 2 H+ + H2O + (-)-Ureidoglycolate => CO2 + Glyoxylate + 2 Ammonium in the cytosol. Ureidoglycolate hydrolase (EC 3.5.3.19), no gene assigned.

Genes: WP_053202504.1, WP_053203128.1, WP_053204184.1, WP_053204245.1, WP_083460114.1, WP_053202309.1, WP_053202574.1